Phosphatidylethanolamine biosynthesis in Lentzea alba

Class: Phospholipid metabolism. Proteins placed by automatic annotation (unreviewed entries).

Sub-pathway: phosphatidylethanolamine from CDP-diacylglycerol
Step 2 of 2: phosphatidylserine decarboxylase (EC 4.1.1.65). Genes: psd (G7043_10700, A0A7C9VMS8)
  a 1,2-diacyl-sn-glycero-3-phospho-L-serine + H(+) = a 1,2-diacyl-sn-glycero-3-phosphoethanolamine + CO2 [RHEA:20828]
